Pathway: Flagellar assembly - Rhizobium laguerreae
KEGG pathway rlw02040
Organism: Rhizobium laguerreae (Prokaryotes > Bacteria > Alphaproteobacteria > Rhizobium)
Projected from a reference pathway through KEGG orthologs, so not all of it need apply to this organism.
Class: Cellular Processes > Cell motility

Genes:
fliE (RlegWSM1455_01660): flagellar hook-basal body complex protein FliE [K02408]
fliF (RlegWSM1455_01590): flagellar M-ring protein FliF [K02409]
fliG (RlegWSM1455_01615): flagellar motor switch protein FliG [K02410]
fliI (RlegWSM1455_01640): flagellar protein export ATPase FliI [K02412; EC 7.4.2.8]
RlegWSM1455_01690: flagellar basal body-associated FliL family protein [K02415]
RlegWSM1455_01625: FliM/FliN family flagellar motor switch protein [K02416]
fliN (RlegWSM1455_01620): flagellar motor switch protein FliN [K02417]
fliP (RlegWSM1455_01695): flagellar type III secretion system pore protein FliP [K02419]
fliQ (RlegWSM1455_01785): flagellar biosynthetic protein FliQ [K02420]
fliR (RlegWSM1455_01795): flagellar type III secretion system protein FliR [K02421]
flhA (RlegWSM1455_01790): flagellar biosynthesis protein FlhA [K02400]
flhB (RlegWSM1455_01610): flagellar biosynthesis protein FlhB [K02401]
flgA (RlegWSM1455_01670): flagellar basal body P-ring formation protein FlgA [K02386]
flgB (RlegWSM1455_01650): flagellar basal body rod protein FlgB [K02387]
flgC (RlegWSM1455_01655): flagellar basal body rod protein FlgC [K02388]
flgD (RlegWSM1455_01780): flagellar hook assembly protein FlgD [K02389]
RlegWSM1455_01755: flagellar hook protein FlgE [K02390]
flgF (RlegWSM1455_01635): flagellar basal-body rod protein FlgF [K02391]
flgG (RlegWSM1455_01665): flagellar basal-body rod protein FlgG [K02392]
RlegWSM1455_01685: flagellar basal body L-ring protein FlgH [K02393]
RlegWSM1455_01675: flagellar basal body P-ring protein FlgI [K02394]
RlegWSM1455_01805: rod-binding protein [K02395]
flgK (RlegWSM1455_01760): flagellar hook-associated protein FlgK [K02396]
RlegWSM1455_01765: flagellar hook-associated family protein [K02397]
RlegWSM1455_14175: flagellin C [K02406]
RlegWSM1455_21295: flagellin [K02406]
RlegWSM1455_01705: flagellin [K02406]
RlegWSM1455_01710: flagellin [K02406]
RlegWSM1455_01715: flagellin [K02406]
RlegWSM1455_01720: flagellin [K02406]
motA (RlegWSM1455_01630): flagellar motor stator protein MotA [K02556]
RlegWSM1455_17975: peptidoglycan -binding protein [K02557]
RlegWSM1455_01730: MotB family protein [K02557]
RlegWSM1455_01735: chemotaxis protein [K10564]
RlegWSM1455_01740: flagellar hook-length control protein FliK [K10565]
RlegWSM1455_20890: amino acid ABC transporter substrate-binding protein [K02424]
rpoD (RlegWSM1455_14875): RNA polymerase sigma factor RpoD [K03086]
rpoN (RlegWSM1455_00260): RNA polymerase factor sigma-54 [K03092]
